Taurine biosynthesis in Bursaphelenchus xylophilus

Class: Organosulfur biosynthesis. Proteins placed by automatic annotation (unreviewed entries).

Sub-pathway: hypotaurine from L-cysteine
Step 1 of 2: cysteine dioxygenase (EC 1.13.11.20). Genes: BXYJ_LOCUS6955 (A0A1I7S0A4)
  L-cysteine + O2 = 3-sulfino-L-alanine + H(+) [RHEA:20441]
